MapMan bin: Protein biosynthesis > translation elongation > eEF5 poly-P/G elongation factor activity > regulatory eEF5 hypusination
Species: Prasinoderma coloniale
Database: MapMan bin assignment (PLAZA 5.0)
Identifier: 17.5.3.2
Parent bin: Protein biosynthesis > translation elongation > eEF5 poly-P/G elongation factor activity
Child terms with annotated genes: Protein biosynthesis > translation elongation > eEF5 poly-P/G elongation factor activity > regulatory eEF5 hypusination > deoxyhypusine synthase (1); Protein biosynthesis > translation elongation > eEF5 poly-P/G elongation factor activity > regulatory eEF5 hypusination > deoxyhypusine hydroxylase (1)

Protein biosynthesis > translation elongation > eEF5 poly-P/G elongation factor activity > regulatory eEF5 hypusination > deoxyhypusine synthase (1):
PRCOL_00001978

Protein biosynthesis > translation elongation > eEF5 poly-P/G elongation factor activity > regulatory eEF5 hypusination > deoxyhypusine hydroxylase (1):
- PRCOL_00005471
